Organism: Physcomitrium patens
Source: MapMan bin assignment (PLAZA 5.0)

Biosynthesis (10):
LOC112274010, LOC112274782, LOC112279254, LOC112279274, LOC112280920, LOC112284931, LOC112288313, LOC112290221, LOC112294406, LOC112295190

Perception and signal transduction (9):
- Pp3c24_9814
- LOC112292372 (protein TOPLESS-RELATED PROTEIN 2)
- LOC112275914 (protein AUXIN SIGNALING F-BOX 2)
- LOC112275878 (protein AUXIN SIGNALING F-BOX 3)
- LOC112286580 (protein TOPLESS-RELATED PROTEIN 2)
- LOC112276597 (PpIAA2)
- LOC112273127 (protein TRANSPORT INHIBITOR RESPONSE 1)
- Pp3c24_9800
- LOC112285764 (PpIAA1b)

Conjugation and degradation (3):
LOC112287318, LOC112291142, LOC112294005

Transport (14):
- LOC112287491 (putative auxin efflux carrier component 1b)
- LOC112288993 (auxin transport protein BIG)
- LOC112287652 (ABC transporter B family member 19)
- LOC112276099 (putative auxin efflux carrier component 1b)
- LOC112285072 (auxin transport protein BIG)
- LOC112272778 (protein PIN-LIKES 2)
- LOC112292270 (protein PIN-LIKES 6)
- Pp3c7_11130
- LOC112291180 (putative auxin efflux carrier component 9)
- LOC112291999 (protein PIN-LIKES 6)
- LOC112275026 (protein PIN-LIKES 2)
- Pp3c9_19600
- LOC112276308 (putative auxin efflux carrier component 1b)
- LOC112283755 (ABC transporter B family member 19)

MapMan bin: Phytohormone action > auxin
Identifier: 11.2
Parent bin: Phytohormone action
Child terms with annotated genes: Phytohormone action > auxin > biosynthesis (10); Phytohormone action > auxin > perception and signal transduction (9); Phytohormone action > auxin > conjugation and degradation (3); Phytohormone action > auxin > transport (14)
